Protein homeostasis > proteolysis > serine-type peptidase activities > S8-class protease (subtilisin) families > protease (SBT6.1)
Glycine max, MapMan bin assignment (PLAZA 5.0)

Identifier: 19.4.2.1.6
Parent bin: Protein homeostasis > proteolysis > serine-type peptidase activities > S8-class protease (subtilisin) families

Genes assigned to this bin (2):
- LOC100797547 (subtilisin-like protease SBT6.1)
- LOC100819188 (subtilisin-like protease SBT6.1)
